Cell wall organisation > hemicellulose > arabinogalactan > modification > beta-1,3-galactosidase (GH43)
Sorghum bicolor, MapMan bin assignment (PLAZA 5.0)

Identifier: 21.2.5.2.1
Parent bin: Cell wall organisation > hemicellulose > arabinogalactan > modification

Genes assigned to this bin (2):
- LOC8054238 (uncharacterized LOC8054238)
- LOC8061013 (uncharacterized LOC8061013)
